Organism: Solanum lycopersicum
Source: MapMan bin assignment (MapMan store resource 539)

Genes assigned to this bin (3):
- LOC101252414 (receptor-like serine/threonine-protein kinase At1g78530)
- LOC101257290 (LRR receptor-like serine/threonine-protein kinase FEI 2)
- LOC101266408 (LRR receptor-like serine/threonine-protein kinase FEI 2)

MapMan bin: Protein modification > phosphorylation > TKL protein kinase superfamily > LRR-XIII protein kinase families > protein kinase (LRR-XIIIa)
Identifier: 18.4.1.13.1
Parent bin: Protein modification > phosphorylation > TKL protein kinase superfamily > LRR-XIII protein kinase families
